Riboflavin metabolism in [Clostridiaceae] bacterium CIM:MAG 755 / [Clostridium] sp. CAG:230 (metagenomic species pangenome msp_0542)
Subsystem of Gut microbiome atlas model msp_0542, a genome-scale metabolic model of [Clostridiaceae] bacterium CIM:MAG 755 / [Clostridium] sp. CAG:230 (metagenomic species pangenome msp_0542). It holds 10 reactions.
The model file names no subsystems; reactions are grouped by the subsystem or pathway that their identifiers have in BiGG, VMH, KEGG or MetaCyc, so a group may be only a fragment of its pathway.

1. GTP 7,8-8,9-dihydrolase (pyrophosphate-forming) (rxn00300), EC 3.5.4.25
   3 H2O + GTP => PPi + Formate + H+ + 2,5-Diamino-6-(5'-phosphoribosylamino)-4-pyrimidineone  (cytosol)

2. 2,5-Diamino-6-hydroxy-4-(5-phosphoribosylamino)-pyrimidine (rxn02475), EC 3.5.4.26
   H2O + H+ + 2,5-Diamino-6-(5'-phosphoribosylamino)-4-pyrimidineone => NH3 + 5-Amino-6--5-phosphoribosylaminouracil  (cytosol)

3. 5-amino-6-(5-phosphoribitylamino)uracil:NADP+ 1'-oxidoreductase (rxn02474), EC 1.1.1.193
   NADPH + H+ + 5-Amino-6--5-phosphoribosylaminouracil => NADP + 5-Amino-6--5-phosphoribitylaminouracil  (cytosol)

4. pyrimidine phosphatase (rxn05039), EC 3.1.3.-
   H2O + 5-Amino-6--5-phosphoribitylaminouracil => Phosphate + H+ + 4--1-D-Ribitylamino-5-aminouracil  (cytosol)

5. 6,7-Dimethyl-8-(1-D-ribityl)lumazine:6,7-dimethyl-8-(1-D-ribityl) (rxn03080), EC 2.5.1.9
   4--1-D-Ribitylamino-5-aminouracil + 3-4-dihydroxy-2-butanone4-phosphate <=> 2 H2O + Phosphate + H+ + 6-7-Dimethyl-8--1-D-ribityllumazine  (cytosol)

6. 6,7-Dimethyl-8-(1-D-ribityl)lumazine:6,7-dimethyl-8-(1-D-ribityl) (rxn00048), EC 2.5.1.9
   2 6-7-Dimethyl-8--1-D-ribityllumazine => Riboflavin + 4--1-D-Ribitylamino-5-aminouracil  (cytosol)

7. ATP:riboflavin 5'-phosphotransferase (rxn00392), EC 2.7.1.26
   ATP + Riboflavin => ADP + FMN  (cytosol)

8. ATP:FMN adenylyltransferase (rxn00122), EC 2.7.7.2
   ATP + FMN => PPi + FAD  (cytosol)

9. Riboflavin-5-phosphate phosphohydrolase (acid optimum) (rxn00391), EC 3.1.3.2
   H2O + FMN => Phosphate + H+ + Riboflavin  (cytosol)

10. 3,4-Dihydroxy-2-butanone 4-phosphate synthase (rxn05040), EC 4.1.99.12
   D-Ribulose5-phosphate => Formate + H+ + 3-4-dihydroxy-2-butanone4-phosphate  (cytosol)